Thioploca ingrica
=================

Carbohydrate-active enzymes of this genome, by CAZy family (locus or protein name [GenBank protein]).
Taxonomy ID: 40754
Lineage: cellular organisms; Bacteria; Pseudomonadati; Pseudomonadota; Gammaproteobacteria; Thiotrichales; Thiotrichaceae; Thioploca
Glycoside Hydrolases (GH) in 20 proteins; GlycosylTransferases (GT) in 78 proteins; Carbohydrate Esterases (CE) in 1 proteins; Carbohydrate-Binding Modules (CBM) in 8 proteins

GH3 (1): THII_1235 [BAP55532.1]
GH13+CBM48+GH13+GH13 (1): THII_0266 [BAP54563.1]
GH23 (8): THII_1277 [BAP55574.1]; THII_1322 [BAP55619.1]; THII_1324 [BAP55621.1]; THII_2056 [BAP56353.1]; THII_2610 [BAP56907.1]; THII_3163 [BAP57460.1]; THII_3665 [BAP57962.1]; THII_3861 [BAP58158.1]
GH23+CBM50+CBM50 (1): THII_0940 [BAP55237.1]
GH57 (1): THII_1443 [BAP55740.1]
GH77 (1): THII_1442 [BAP55739.1]
GH103 (1): THII_3513 [BAP57810.1]
GH119 (1): THII_0424 [BAP54721.1]
GH186 (1): THII_3639 [BAP57936.1]
GHnc (1): THII_3582 [BAP57879.1]
GT1 (1): THII_2152 [BAP56449.1]
GT2 (33): THII_0028 [BAP54325.1]; THII_0182 [BAP54479.1]; THII_0185 [BAP54482.1]; THII_0446 [BAP54743.1]; THII_0716 [BAP55013.1]; THII_0734 [BAP55031.1]; THII_0760 [BAP55057.1]; THII_0830 [BAP55127.1]; THII_1091 [BAP55388.1]; THII_1112 [BAP55409.1]; THII_1139 [BAP55436.1]; THII_1141 [BAP55438.1]; THII_1225 [BAP55522.1]; THII_1658 [BAP55955.1]; THII_1701 [BAP55998.1]; THII_1707 [BAP56004.1]; THII_1712 [BAP56009.1]; THII_1912 [BAP56209.1]; THII_2301 [BAP56598.1]; THII_2638 [BAP56935.1]; THII_2639 [BAP56936.1]; THII_2978 [BAP57275.1]; THII_3641 [BAP57938.1]; THII_3916 [BAP58213.1]; THII_3922 [BAP58219.1]; THII_0081 (fragment) [BAP54378.1]; THII_0084 (fragment) [BAP54381.1]; THII_0738 [BAP55035.1]; THII_0829 [BAP55126.1]; THII_1384 [BAP55681.1]; THII_1488 [BAP55785.1]; THII_2299 (fragment) [BAP56596.1]; THII_3394 [BAP57691.1]
GT2+GT2 (1): THII_0717 [BAP55014.1]
GT2+GT4 (2): THII_1140 [BAP55437.1]; THII_1935 [BAP56232.1]
GT4 (13): THII_0055 [BAP54352.1]; THII_1071 [BAP55368.1]; THII_1709 [BAP56006.1]; THII_1714 [BAP56011.1]; THII_2077 [BAP56374.1]; THII_2300 [BAP56597.1]; THII_2640 [BAP56937.1]; THII_2641 [BAP56938.1]; THII_2979 [BAP57276.1]; THII_3123 [BAP57420.1]; THII_0637 [BAP54934.1]; THII_1246 [BAP55543.1]; THII_1708 [BAP56005.1]
GT5 (2): THII_3487 [BAP57784.1]; THII_3491 [BAP57788.1]
GT9 (3): THII_0106 [BAP54403.1]; THII_0972 [BAP55269.1]; THII_3489 [BAP57786.1]
GT19 (1): THII_1734 [BAP56031.1]
GT26 (2): THII_0639 [BAP54936.1]; THII_3194 [BAP57491.1]
GT28 (1): THII_2532 [BAP56829.1]
GT30 (1): THII_2689 [BAP56986.1]
GT32 (1): THII_1354 [BAP55651.1]
GT35 (2): THII_0256 [BAP54553.1]; THII_1547 [BAP55844.1]
GT41 (4): THII_0041 [BAP54338.1]; THII_0705 [BAP55002.1]; THII_2701 [BAP56998.1]; THII_3940 [BAP58237.1]
GT51 (3): THII_1923 [BAP56220.1]; THII_3485 [BAP57782.1]; THII_3927 [BAP58224.1]
GT84+GH189+GH94 (1): THII_3240 [BAP57537.1]
GT119 (1): THII_3514 [BAP57811.1]
GT121 (1): THII_0988 [BAP55285.1]
GTnc (3): THII_1639 [BAP55936.1]; THII_0749 [BAP55046.1]; THII_0989 [BAP55286.1]
CE11 (1): THII_2539 [BAP56836.1]
CBM13 (1): THII_0786 [BAP55083.1]
CBM48+GH13 (1): THII_2115 [BAP56412.1]
CBM50 (2): THII_0947 [BAP55244.1]; THII_1190 [BAP55487.1]
CBM50+CBM50+CBM50+CBM50+CBM50 (1): THII_2647 [BAP56944.1]
CBM50+CBM50+CBM50+CBM50+CBM50+CBM50 (1): THII_2648 [BAP56945.1]